Organism: Actinidia chinensis
Source: MapMan bin assignment (PLAZA 5.0)

Genes assigned to this bin (11):
Actinidia01378, Actinidia03114, Actinidia03589, Actinidia04858, Actinidia09235, Actinidia11783, Actinidia21853, Actinidia26044, Actinidia30342, Actinidia33519, Actinidia39097

MapMan bin: Protein modification > phosphorylation > TKL protein kinase superfamily > LRR-X protein kinase families > protein kinase (LRR-Xb)
Identifier: 18.4.1.10.2
Parent bin: Protein modification > phosphorylation > TKL protein kinase superfamily > LRR-X protein kinase families
